Ubiquinone biosynthesis in Caldanaerovirga acetigignens

Class: Cofactor biosynthesis. Proteins placed by automatic annotation (unreviewed entries).

Other members. Genes: SAMN05660826_00846 (A0A1M7I5G7)
